One subsystem of EMBL GEMs Streptomyces silaceus ACCC40021, a genome-scale metabolic model of Streptomyces silaceus ACCC40021: 5 reactions and 7 genes.
The model file names no subsystems; reactions are grouped by the subsystem or pathway that their identifiers have in BiGG, VMH, KEGG or MetaCyc, so a group may be only a fragment of its pathway.

reaction | equation | compartment | EC | gene rule | PMID
BMNMSHS | Mycothiol (reduced) + Bimane => 2 H+ + Bimane conjugated mycothiol (mtb) | cytosol | - | - | -
Cys-1D-myo-inositol 2-deoxy-D-glucopyranoside synthase | ATP + L-Cysteine + 1D-myo-inositol 2-deoxy-D-glucopyranoside => AMP + 2 H+ + Diphosphate + Cys-1D-myo-inositol 2-deoxy-D-glucopyranoside | cytosol | - | WP_062779988.1 | -
Formyl coa hydrolase | Formyl-CoA + H2O => CoA + Formate + H+ | cytosol | 3.1.2.10 | WP_062776040.1 | -
Peroxidase (multiple substrates) | Hydrogen peroxide + Methanol => Formaldehyde + 2 H2O | cytosol | 1.11.1.7 | WP_076682292.1 | -
Aldehyde dehydrogenase  formaldehyde  NAD | Formaldehyde + H2O + NAD+ => Formate + 2 H+ + NADH | cytosol | 1.2.1.46 | WP_062782629.1 or WP_076682662.1 or WP_076684829.1 or WP_076685124.1 | -

Subsystem: Redox Metabolism